Fatty acid biosynthesis in Synchytrium microbalum

Class: Lipid metabolism. Proteins placed by automatic annotation (unreviewed entries).

Member: very-long-chain (3R)-3-hydroxyacyl-CoA dehydratase (EC 4.2.1.134). Genes: PHS1 (SmJEL517_g05539, A0A507BUP9)
  a very-long-chain (3R)-3-hydroxyacyl-CoA = a very-long-chain (2E)-enoyl-CoA + H2O [RHEA:45812]
